DTTP biosynthesis in Penicillium polonicum

Class: Pyrimidine metabolism. Proteins placed by automatic annotation (unreviewed entries).

Member: thymidylate synthase (EC 2.1.1.45). Genes: PENPOL_c007G05553 (A0A1V6NJ42)
  dUMP + (6R)-5,10-methylene-5,6,7,8-tetrahydrofolate = 7,8-dihydrofolate + dTMP [RHEA:12104]
